AMP biosynthesis via salvage pathway in Streptomyces armeniacus

Class: Purine metabolism. Proteins placed by automatic annotation (unreviewed entries).

Sub-pathway: AMP from ADP
Step 1 of 1: adenylate kinase (EC 2.7.4.3). Genes: adk (DVA86_04900, A0A345XKC3)
  AMP + ATP = 2 ADP [RHEA:12973]

Sub-pathway: AMP from adenine
Step 1 of 1: adenine phosphoribosyltransferase (EC 2.4.2.7). Genes: apt (DVA86_06645, A0A345XZS1)
  AMP + diphosphate = 5-phospho-alpha-D-ribose 1-diphosphate + adenine [RHEA:16609]
